Organism: Solanum melongena
Source: PlantRegMap (part 3 of 3)
Method: promoter scan with the factor's binding motif, no further support

Genes with the motif in their promoter, continued:
Sme2.5_08153.1_g00004.1, Sme2.5_08179.1_g00001.1, Sme2.5_08196.1_g00003.1, Sme2.5_08196.1_g00004.1, Sme2.5_08219.1_g00003.1, Sme2.5_08249.1_g00003.1, Sme2.5_08253.1_g00003.1, Sme2.5_08262.1_g00001.1, Sme2.5_08267.1_g00002.1, Sme2.5_08276.1_g00002.1, Sme2.5_08291.1_g00005.1, Sme2.5_08305.1_g00002.1, Sme2.5_08323.1_g00003.1, Sme2.5_08340.1_g00002.1, Sme2.5_08343.1_g00003.1, Sme2.5_08360.1_g00003.1, Sme2.5_08363.1_g00001.1, Sme2.5_08368.1_g00003.1, Sme2.5_08371.1_g00004.1, Sme2.5_08392.1_g00004.1, Sme2.5_08393.1_g00001.1, Sme2.5_08401.1_g00001.1, Sme2.5_08410.1_g00001.1, Sme2.5_08437.1_g00002.1, Sme2.5_08456.1_g00003.1,
Sme2.5_08462.1_g00001.1, Sme2.5_08487.1_g00001.1, Sme2.5_08489.1_g00003.1, Sme2.5_08490.1_g00001.1, Sme2.5_08510.1_g00004.1, Sme2.5_08511.1_g00003.1, Sme2.5_08511.1_g00004.1, Sme2.5_08532.1_g00001.1, Sme2.5_08564.1_g00001.1, Sme2.5_08564.1_g00002.1, Sme2.5_08564.1_g00003.1, Sme2.5_08571.1_g00003.1, Sme2.5_08599.1_g00001.1, Sme2.5_08602.1_g00003.1, Sme2.5_08607.1_g00001.1, Sme2.5_08610.1_g00001.1, Sme2.5_08625.1_g00002.1, Sme2.5_08647.1_g00001.1, Sme2.5_08657.1_g00003.1, Sme2.5_08684.1_g00002.1, Sme2.5_08685.1_g00003.1, Sme2.5_08704.1_g00002.1, Sme2.5_08713.1_g00001.1, Sme2.5_08713.1_g00006.1, Sme2.5_08713.1_g00007.1,
Sme2.5_08719.1_g00001.1, Sme2.5_08730.1_g00002.1, Sme2.5_08730.1_g00003.1, Sme2.5_08739.1_g00002.1, Sme2.5_08739.1_g00003.1, Sme2.5_08746.1_g00001.1, Sme2.5_08748.1_g00003.1, Sme2.5_08751.1_g00002.1, Sme2.5_08751.1_g00003.1, Sme2.5_08754.1_g00002.1, Sme2.5_08786.1_g00001.1, Sme2.5_08786.1_g00002.1, Sme2.5_08788.1_g00003.1, Sme2.5_08796.1_g00002.1, Sme2.5_08800.1_g00001.1, Sme2.5_08804.1_g00003.1, Sme2.5_08809.1_g00006.1, Sme2.5_08821.1_g00005.1, Sme2.5_08821.1_g00006.1, Sme2.5_08821.1_g00009.1, Sme2.5_08824.1_g00002.1, Sme2.5_08828.1_g00002.1, Sme2.5_08831.1_g00002.1, Sme2.5_08838.1_g00001.1, Sme2.5_08838.1_g00003.1,
Sme2.5_08842.1_g00001.1, Sme2.5_08848.1_g00002.1, Sme2.5_08851.1_g00001.1, Sme2.5_08854.1_g00003.1, Sme2.5_08880.1_g00002.1, Sme2.5_08889.1_g00002.1, Sme2.5_08912.1_g00002.1, Sme2.5_08912.1_g00003.1, Sme2.5_08924.1_g00001.1, Sme2.5_08952.1_g00001.1, Sme2.5_08952.1_g00002.1, Sme2.5_08952.1_g00003.1, Sme2.5_08957.1_g00003.1, Sme2.5_08957.1_g00004.1, Sme2.5_08959.1_g00004.1, Sme2.5_08964.1_g00001.1, Sme2.5_08973.1_g00004.1, Sme2.5_08973.1_g00005.1, Sme2.5_09019.1_g00004.1, Sme2.5_09023.1_g00002.1, Sme2.5_09027.1_g00001.1, Sme2.5_09036.1_g00001.1, Sme2.5_09041.1_g00002.1, Sme2.5_09063.1_g00001.1, Sme2.5_09066.1_g00001.1,
Sme2.5_09075.1_g00004.1, Sme2.5_09098.1_g00001.1, Sme2.5_09103.1_g00005.1, Sme2.5_09103.1_g00008.1, Sme2.5_09134.1_g00001.1, Sme2.5_09142.1_g00001.1, Sme2.5_09146.1_g00003.1, Sme2.5_09146.1_g00004.1, Sme2.5_09168.1_g00002.1, Sme2.5_09206.1_g00002.1, Sme2.5_09206.1_g00003.1, Sme2.5_09206.1_g00004.1, Sme2.5_09212.1_g00004.1, Sme2.5_09217.1_g00001.1, Sme2.5_09221.1_g00002.1, Sme2.5_09253.1_g00002.1, Sme2.5_09253.1_g00003.1, Sme2.5_09293.1_g00003.1, Sme2.5_09299.1_g00001.1, Sme2.5_09299.1_g00002.1, Sme2.5_09308.1_g00004.1, Sme2.5_09319.1_g00001.1, Sme2.5_09329.1_g00001.1, Sme2.5_09339.1_g00001.1, Sme2.5_09347.1_g00002.1,
Sme2.5_09349.1_g00001.1, Sme2.5_09358.1_g00003.1, Sme2.5_09374.1_g00001.1, Sme2.5_09380.1_g00001.1, Sme2.5_09390.1_g00001.1, Sme2.5_09407.1_g00001.1, Sme2.5_09425.1_g00003.1, Sme2.5_09432.1_g00002.1, Sme2.5_09453.1_g00001.1, Sme2.5_09455.1_g00002.1, Sme2.5_09457.1_g00003.1, Sme2.5_09460.1_g00002.1, Sme2.5_09478.1_g00002.1, Sme2.5_09484.1_g00005.1, Sme2.5_09497.1_g00003.1, Sme2.5_09497.1_g00006.1, Sme2.5_09499.1_g00001.1, Sme2.5_09516.1_g00003.1, Sme2.5_09561.1_g00002.1, Sme2.5_09563.1_g00004.1, Sme2.5_09567.1_g00001.1, Sme2.5_09567.1_g00003.1, Sme2.5_09575.1_g00001.1, Sme2.5_09575.1_g00002.1, Sme2.5_09601.1_g00001.1,
Sme2.5_09621.1_g00001.1, Sme2.5_09656.1_g00002.1, Sme2.5_09659.1_g00001.1, Sme2.5_09662.1_g00008.1, Sme2.5_09665.1_g00001.1, Sme2.5_09671.1_g00001.1, Sme2.5_09674.1_g00001.1, Sme2.5_09694.1_g00001.1, Sme2.5_09709.1_g00001.1, Sme2.5_09709.1_g00002.1, Sme2.5_09733.1_g00001.1, Sme2.5_09772.1_g00002.1, Sme2.5_09774.1_g00002.1, Sme2.5_09777.1_g00001.1, Sme2.5_09780.1_g00002.1, Sme2.5_09794.1_g00001.1, Sme2.5_09815.1_g00001.1, Sme2.5_09820.1_g00002.1, Sme2.5_09844.1_g00002.1, Sme2.5_09856.1_g00002.1, Sme2.5_09860.1_g00002.1, Sme2.5_09872.1_g00001.1, Sme2.5_09875.1_g00001.1, Sme2.5_09887.1_g00002.1, Sme2.5_09898.1_g00002.1,
Sme2.5_09901.1_g00003.1, Sme2.5_09907.1_g00002.1, Sme2.5_09942.1_g00001.1, Sme2.5_09951.1_g00001.1, Sme2.5_09954.1_g00002.1, Sme2.5_10051.1_g00003.1, Sme2.5_10058.1_g00001.1, Sme2.5_10061.1_g00001.1, Sme2.5_10067.1_g00003.1, Sme2.5_10123.1_g00007.1, Sme2.5_10135.1_g00003.1, Sme2.5_10140.1_g00003.1, Sme2.5_10178.1_g00001.1, Sme2.5_10191.1_g00002.1, Sme2.5_10207.1_g00001.1, Sme2.5_10210.1_g00003.1, Sme2.5_10233.1_g00002.1, Sme2.5_10241.1_g00003.1, Sme2.5_10242.1_g00004.1, Sme2.5_10242.1_g00005.1, Sme2.5_10242.1_g00006.1, Sme2.5_10248.1_g00003.1, Sme2.5_10268.1_g00001.1, Sme2.5_10279.1_g00001.1, Sme2.5_10300.1_g00001.1,
Sme2.5_10306.1_g00002.1, Sme2.5_10323.1_g00001.1, Sme2.5_10327.1_g00001.1, Sme2.5_10331.1_g00001.1, Sme2.5_10344.1_g00002.1, Sme2.5_10352.1_g00005.1, Sme2.5_10363.1_g00001.1, Sme2.5_10363.1_g00002.1, Sme2.5_10391.1_g00002.1, Sme2.5_10391.1_g00004.1, Sme2.5_10391.1_g00005.1, Sme2.5_10391.1_g00006.1, Sme2.5_10391.1_g00007.1, Sme2.5_10391.1_g00008.1, Sme2.5_10393.1_g00003.1, Sme2.5_10393.1_g00004.1, Sme2.5_10415.1_g00005.1, Sme2.5_10428.1_g00001.1, Sme2.5_10428.1_g00004.1, Sme2.5_10430.1_g00001.1, Sme2.5_10451.1_g00002.1, Sme2.5_10454.1_g00003.1, Sme2.5_10465.1_g00001.1, Sme2.5_10468.1_g00006.1, Sme2.5_10469.1_g00001.1,
Sme2.5_10494.1_g00002.1, Sme2.5_10510.1_g00003.1, Sme2.5_10517.1_g00001.1, Sme2.5_10525.1_g00004.1, Sme2.5_10525.1_g00005.1, Sme2.5_10541.1_g00001.1, Sme2.5_10541.1_g00002.1, Sme2.5_10564.1_g00003.1, Sme2.5_10599.1_g00001.1, Sme2.5_10632.1_g00001.1, Sme2.5_10649.1_g00003.1, Sme2.5_10649.1_g00004.1, Sme2.5_10649.1_g00005.1, Sme2.5_10667.1_g00001.1, Sme2.5_10672.1_g00001.1, Sme2.5_10733.1_g00005.1, Sme2.5_10796.1_g00001.1, Sme2.5_10820.1_g00001.1, Sme2.5_10835.1_g00003.1, Sme2.5_10841.1_g00001.1, Sme2.5_10847.1_g00005.1, Sme2.5_10856.1_g00001.1, Sme2.5_10857.1_g00001.1, Sme2.5_10857.1_g00002.1, Sme2.5_10857.1_g00003.1,
Sme2.5_10857.1_g00004.1, Sme2.5_10899.1_g00002.1, Sme2.5_10903.1_g00002.1, Sme2.5_10903.1_g00003.1, Sme2.5_10907.1_g00002.1, Sme2.5_10934.1_g00003.1, Sme2.5_10946.1_g00002.1, Sme2.5_10954.1_g00001.1, Sme2.5_10959.1_g00002.1, Sme2.5_11008.1_g00001.1, Sme2.5_11011.1_g00001.1, Sme2.5_11022.1_g00003.1, Sme2.5_11028.1_g00001.1, Sme2.5_11037.1_g00001.1, Sme2.5_11047.1_g00004.1, Sme2.5_11064.1_g00002.1, Sme2.5_11065.1_g00002.1, Sme2.5_11068.1_g00001.1, Sme2.5_11071.1_g00001.1, Sme2.5_11078.1_g00001.1, Sme2.5_11080.1_g00001.1, Sme2.5_11081.1_g00001.1, Sme2.5_11087.1_g00004.1, Sme2.5_11116.1_g00004.1, Sme2.5_11155.1_g00005.1,
Sme2.5_11157.1_g00001.1, Sme2.5_11157.1_g00002.1, Sme2.5_11181.1_g00003.1, Sme2.5_11192.1_g00001.1, Sme2.5_11193.1_g00002.1, Sme2.5_11202.1_g00001.1, Sme2.5_11213.1_g00002.1, Sme2.5_11220.1_g00002.1, Sme2.5_11221.1_g00002.1, Sme2.5_11232.1_g00002.1, Sme2.5_11257.1_g00003.1, Sme2.5_11298.1_g00002.1, Sme2.5_11319.1_g00001.1, Sme2.5_11335.1_g00001.1, Sme2.5_11359.1_g00004.1, Sme2.5_11376.1_g00002.1, Sme2.5_11379.1_g00005.1, Sme2.5_11379.1_g00006.1, Sme2.5_11390.1_g00001.1, Sme2.5_11398.1_g00003.1, Sme2.5_11421.1_g00001.1, Sme2.5_11421.1_g00002.1, Sme2.5_11474.1_g00002.1, Sme2.5_11480.1_g00002.1, Sme2.5_11488.1_g00001.1,
Sme2.5_11491.1_g00001.1, Sme2.5_11494.1_g00001.1, Sme2.5_11506.1_g00001.1, Sme2.5_11506.1_g00005.1, Sme2.5_11519.1_g00001.1, Sme2.5_11583.1_g00001.1, Sme2.5_11585.1_g00001.1, Sme2.5_11603.1_g00002.1, Sme2.5_11616.1_g00001.1, Sme2.5_11620.1_g00002.1, Sme2.5_11633.1_g00003.1, Sme2.5_11644.1_g00001.1, Sme2.5_11703.1_g00002.1, Sme2.5_11708.1_g00004.1, Sme2.5_11715.1_g00001.1, Sme2.5_11727.1_g00002.1, Sme2.5_11732.1_g00001.1, Sme2.5_11736.1_g00002.1, Sme2.5_11743.1_g00001.1, Sme2.5_11745.1_g00001.1, Sme2.5_11768.1_g00001.1, Sme2.5_11792.1_g00003.1, Sme2.5_11834.1_g00001.1, Sme2.5_11854.1_g00001.1, Sme2.5_11854.1_g00002.1,
Sme2.5_11856.1_g00002.1, Sme2.5_11911.1_g00002.1, Sme2.5_11932.1_g00003.1, Sme2.5_11932.1_g00004.1, Sme2.5_11939.1_g00002.1, Sme2.5_11981.1_g00001.1, Sme2.5_11982.1_g00001.1, Sme2.5_11991.1_g00001.1, Sme2.5_11995.1_g00002.1, Sme2.5_11996.1_g00002.1, Sme2.5_12031.1_g00004.1, Sme2.5_12067.1_g00002.1, Sme2.5_12068.1_g00002.1, Sme2.5_12086.1_g00001.1, Sme2.5_12092.1_g00002.1, Sme2.5_12100.1_g00003.1, Sme2.5_12100.1_g00004.1, Sme2.5_12102.1_g00001.1, Sme2.5_12103.1_g00001.1, Sme2.5_12103.1_g00002.1, Sme2.5_12126.1_g00003.1, Sme2.5_12140.1_g00003.1, Sme2.5_12140.1_g00004.1, Sme2.5_12140.1_g00005.1, Sme2.5_12140.1_g00006.1,
Sme2.5_12145.1_g00002.1, Sme2.5_12156.1_g00001.1, Sme2.5_12156.1_g00002.1, Sme2.5_12157.1_g00002.1, Sme2.5_12195.1_g00001.1, Sme2.5_12261.1_g00003.1, Sme2.5_12265.1_g00002.1, Sme2.5_12267.1_g00004.1, Sme2.5_12283.1_g00002.1, Sme2.5_12306.1_g00004.1, Sme2.5_12314.1_g00001.1, Sme2.5_12320.1_g00002.1, Sme2.5_12328.1_g00001.1, Sme2.5_12345.1_g00001.1, Sme2.5_12384.1_g00004.1, Sme2.5_12390.1_g00002.1, Sme2.5_12391.1_g00001.1, Sme2.5_12416.1_g00001.1, Sme2.5_12441.1_g00001.1, Sme2.5_12455.1_g00001.1, Sme2.5_12460.1_g00002.1, Sme2.5_12479.1_g00003.1, Sme2.5_12547.1_g00001.1, Sme2.5_12581.1_g00003.1, Sme2.5_12596.1_g00001.1,
Sme2.5_12621.1_g00001.1, Sme2.5_12635.1_g00002.1, Sme2.5_12635.1_g00003.1, Sme2.5_12657.1_g00001.1, Sme2.5_12661.1_g00001.1, Sme2.5_12699.1_g00003.1, Sme2.5_12699.1_g00004.1, Sme2.5_12713.1_g00001.1, Sme2.5_12749.1_g00001.1, Sme2.5_12772.1_g00001.1, Sme2.5_12794.1_g00001.1, Sme2.5_12810.1_g00002.1, Sme2.5_12819.1_g00004.1, Sme2.5_12820.1_g00003.1, Sme2.5_12847.1_g00002.1, Sme2.5_12868.1_g00002.1, Sme2.5_12874.1_g00001.1, Sme2.5_12887.1_g00001.1, Sme2.5_12906.1_g00001.1, Sme2.5_12915.1_g00002.1, Sme2.5_12927.1_g00002.1, Sme2.5_12966.1_g00001.1, Sme2.5_12966.1_g00002.1, Sme2.5_12980.1_g00001.1, Sme2.5_12990.1_g00001.1,
Sme2.5_13005.1_g00001.1, Sme2.5_13013.1_g00001.1, Sme2.5_13039.1_g00001.1, Sme2.5_13041.1_g00002.1, Sme2.5_13063.1_g00001.1, Sme2.5_13085.1_g00001.1, Sme2.5_13085.1_g00004.1, Sme2.5_13144.1_g00001.1, Sme2.5_13146.1_g00002.1, Sme2.5_13156.1_g00003.1, Sme2.5_13199.1_g00001.1, Sme2.5_13248.1_g00001.1, Sme2.5_13252.1_g00001.1, Sme2.5_13252.1_g00002.1, Sme2.5_13252.1_g00003.1, Sme2.5_13277.1_g00003.1, Sme2.5_13287.1_g00002.1, Sme2.5_13287.1_g00003.1, Sme2.5_13314.1_g00001.1, Sme2.5_13361.1_g00001.1, Sme2.5_13374.1_g00004.1, Sme2.5_13376.1_g00001.1, Sme2.5_13388.1_g00001.1, Sme2.5_13443.1_g00001.1, Sme2.5_13458.1_g00001.1,
Sme2.5_13459.1_g00002.1, Sme2.5_13498.1_g00001.1, Sme2.5_13504.1_g00002.1, Sme2.5_13512.1_g00001.1, Sme2.5_13527.1_g00001.1, Sme2.5_13578.1_g00001.1, Sme2.5_13619.1_g00003.1, Sme2.5_13624.1_g00002.1, Sme2.5_13638.1_g00001.1, Sme2.5_13644.1_g00001.1, Sme2.5_13653.1_g00002.1, Sme2.5_13773.1_g00002.1, Sme2.5_13789.1_g00001.1, Sme2.5_13789.1_g00002.1, Sme2.5_13843.1_g00001.1, Sme2.5_13845.1_g00001.1, Sme2.5_13845.1_g00002.1, Sme2.5_13874.1_g00002.1, Sme2.5_13877.1_g00002.1, Sme2.5_13886.1_g00001.1, Sme2.5_13888.1_g00001.1, Sme2.5_13899.1_g00001.1, Sme2.5_13913.1_g00002.1, Sme2.5_13913.1_g00004.1, Sme2.5_13930.1_g00003.1,
Sme2.5_13967.1_g00002.1, Sme2.5_13987.1_g00003.1, Sme2.5_13987.1_g00004.1, Sme2.5_13987.1_g00005.1, Sme2.5_13987.1_g00006.1, Sme2.5_14004.1_g00001.1, Sme2.5_14004.1_g00002.1, Sme2.5_14004.1_g00004.1, Sme2.5_14022.1_g00001.1, Sme2.5_14024.1_g00002.1, Sme2.5_14042.1_g00002.1, Sme2.5_14047.1_g00002.1, Sme2.5_14068.1_g00001.1, Sme2.5_14127.1_g00001.1, Sme2.5_14131.1_g00001.1, Sme2.5_14210.1_g00002.1, Sme2.5_14211.1_g00001.1, Sme2.5_14212.1_g00001.1, Sme2.5_14241.1_g00001.1, Sme2.5_14265.1_g00001.1, Sme2.5_14287.1_g00001.1, Sme2.5_14301.1_g00001.1, Sme2.5_14346.1_g00002.1, Sme2.5_14352.1_g00001.1, Sme2.5_14380.1_g00001.1,
Sme2.5_14399.1_g00002.1, Sme2.5_14444.1_g00002.1, Sme2.5_14479.1_g00002.1, Sme2.5_14484.1_g00001.1, Sme2.5_14484.1_g00002.1, Sme2.5_14486.1_g00001.1, Sme2.5_14501.1_g00002.1, Sme2.5_14507.1_g00002.1, Sme2.5_14533.1_g00001.1, Sme2.5_14565.1_g00001.1, Sme2.5_14590.1_g00001.1, Sme2.5_14605.1_g00001.1, Sme2.5_14652.1_g00002.1, Sme2.5_14675.1_g00001.1, Sme2.5_14676.1_g00003.1, Sme2.5_14708.1_g00002.1, Sme2.5_14720.1_g00002.1, Sme2.5_14767.1_g00001.1, Sme2.5_14804.1_g00003.1, Sme2.5_14804.1_g00004.1, Sme2.5_14807.1_g00003.1, Sme2.5_14861.1_g00001.1, Sme2.5_14895.1_g00002.1, Sme2.5_14902.1_g00002.1, Sme2.5_14911.1_g00001.1,
Sme2.5_14938.1_g00001.1, Sme2.5_14953.1_g00004.1, Sme2.5_14980.1_g00002.1, Sme2.5_14982.1_g00002.1, Sme2.5_14985.1_g00001.1, Sme2.5_14989.1_g00002.1, Sme2.5_15003.1_g00002.1, Sme2.5_15015.1_g00001.1, Sme2.5_15047.1_g00002.1, Sme2.5_15058.1_g00001.1, Sme2.5_15059.1_g00002.1, Sme2.5_15076.1_g00003.1, Sme2.5_15091.1_g00002.1, Sme2.5_15107.1_g00001.1, Sme2.5_15125.1_g00001.1, Sme2.5_15160.1_g00001.1, Sme2.5_15182.1_g00001.1, Sme2.5_15188.1_g00001.1, Sme2.5_15240.1_g00002.1, Sme2.5_15257.1_g00001.1, Sme2.5_15278.1_g00001.1, Sme2.5_15285.1_g00001.1, Sme2.5_15315.1_g00002.1, Sme2.5_15318.1_g00001.1, Sme2.5_15359.1_g00001.1,
Sme2.5_15360.1_g00002.1, Sme2.5_15360.1_g00003.1, Sme2.5_15447.1_g00001.1, Sme2.5_15448.1_g00003.1, Sme2.5_15453.1_g00002.1, Sme2.5_15457.1_g00002.1, Sme2.5_15497.1_g00001.1, Sme2.5_15516.1_g00002.1, Sme2.5_15527.1_g00001.1, Sme2.5_15530.1_g00001.1, Sme2.5_15592.1_g00002.1, Sme2.5_15592.1_g00003.1, Sme2.5_15600.1_g00001.1, Sme2.5_15602.1_g00002.1, Sme2.5_15628.1_g00001.1, Sme2.5_15628.1_g00002.1, Sme2.5_15628.1_g00003.1, Sme2.5_15645.1_g00002.1, Sme2.5_15647.1_g00001.1, Sme2.5_15653.1_g00001.1, Sme2.5_15655.1_g00001.1, Sme2.5_15696.1_g00002.1, Sme2.5_15723.1_g00001.1, Sme2.5_15755.1_g00001.1, Sme2.5_15758.1_g00001.1,
Sme2.5_15762.1_g00001.1, Sme2.5_15763.1_g00001.1, Sme2.5_15801.1_g00001.1, Sme2.5_15805.1_g00002.1, Sme2.5_15808.1_g00001.1, Sme2.5_15810.1_g00001.1, Sme2.5_15810.1_g00002.1, Sme2.5_15810.1_g00003.1, Sme2.5_15833.1_g00001.1, Sme2.5_15865.1_g00001.1, Sme2.5_15882.1_g00001.1, Sme2.5_15918.1_g00001.1, Sme2.5_15991.1_g00001.1, Sme2.5_16018.1_g00002.1, Sme2.5_16073.1_g00001.1, Sme2.5_16102.1_g00002.1, Sme2.5_16150.1_g00001.1, Sme2.5_16150.1_g00004.1, Sme2.5_16150.1_g00005.1, Sme2.5_16150.1_g00006.1, Sme2.5_16157.1_g00003.1, Sme2.5_16214.1_g00001.1, Sme2.5_16236.1_g00001.1, Sme2.5_16277.1_g00001.1, Sme2.5_16310.1_g00001.1,
Sme2.5_16330.1_g00001.1, Sme2.5_16330.1_g00002.1, Sme2.5_16348.1_g00001.1, Sme2.5_16352.1_g00001.1, Sme2.5_16362.1_g00001.1, Sme2.5_16396.1_g00001.1, Sme2.5_16399.1_g00001.1, Sme2.5_16430.1_g00002.1, Sme2.5_16456.1_g00002.1, Sme2.5_16505.1_g00001.1, Sme2.5_16525.1_g00002.1, Sme2.5_16525.1_g00003.1, Sme2.5_16526.1_g00002.1, Sme2.5_16581.1_g00001.1, Sme2.5_16619.1_g00002.1, Sme2.5_16682.1_g00001.1, Sme2.5_16699.1_g00001.1, Sme2.5_16723.1_g00001.1, Sme2.5_16724.1_g00002.1, Sme2.5_16735.1_g00001.1, Sme2.5_16743.1_g00001.1, Sme2.5_16790.1_g00002.1, Sme2.5_16844.1_g00001.1, Sme2.5_16877.1_g00001.1, Sme2.5_16891.1_g00001.1,
Sme2.5_16897.1_g00001.1, Sme2.5_16967.1_g00001.1, Sme2.5_17057.1_g00001.1, Sme2.5_17075.1_g00001.1, Sme2.5_17092.1_g00001.1, Sme2.5_17092.1_g00002.1, Sme2.5_17137.1_g00001.1, Sme2.5_17137.1_g00002.1, Sme2.5_17139.1_g00001.1, Sme2.5_17163.1_g00001.1, Sme2.5_17177.1_g00001.1, Sme2.5_17192.1_g00001.1, Sme2.5_17207.1_g00001.1, Sme2.5_17228.1_g00001.1, Sme2.5_17229.1_g00002.1, Sme2.5_17230.1_g00001.1, Sme2.5_17232.1_g00001.1, Sme2.5_17314.1_g00001.1, Sme2.5_17325.1_g00001.1, Sme2.5_17387.1_g00001.1, Sme2.5_17418.1_g00001.1, Sme2.5_17460.1_g00001.1, Sme2.5_17471.1_g00001.1, Sme2.5_17471.1_g00002.1, Sme2.5_17529.1_g00001.1,
Sme2.5_17574.1_g00001.1, Sme2.5_17574.1_g00002.1, Sme2.5_17722.1_g00002.1, Sme2.5_17749.1_g00001.1, Sme2.5_17749.1_g00002.1, Sme2.5_17749.1_g00003.1, Sme2.5_17749.1_g00006.1, Sme2.5_17772.1_g00001.1, Sme2.5_17776.1_g00001.1, Sme2.5_17802.1_g00002.1, Sme2.5_17824.1_g00001.1, Sme2.5_17844.1_g00001.1, Sme2.5_17851.1_g00001.1, Sme2.5_17853.1_g00001.1, Sme2.5_17857.1_g00001.1, Sme2.5_17884.1_g00001.1, Sme2.5_17890.1_g00001.1, Sme2.5_17923.1_g00001.1, Sme2.5_17932.1_g00001.1, Sme2.5_17983.1_g00001.1, Sme2.5_18085.1_g00001.1, Sme2.5_18109.1_g00001.1, Sme2.5_18128.1_g00001.1, Sme2.5_18190.1_g00001.1, Sme2.5_18210.1_g00002.1,
Sme2.5_18213.1_g00001.1, Sme2.5_18251.1_g00003.1, Sme2.5_18251.1_g00005.1, Sme2.5_18272.1_g00001.1, Sme2.5_18297.1_g00002.1, Sme2.5_18310.1_g00001.1, Sme2.5_18338.1_g00004.1, Sme2.5_18366.1_g00001.1, Sme2.5_18397.1_g00001.1, Sme2.5_18397.1_g00002.1, Sme2.5_18531.1_g00001.1, Sme2.5_18538.1_g00001.1, Sme2.5_18568.1_g00002.1, Sme2.5_18578.1_g00001.1, Sme2.5_18598.1_g00001.1, Sme2.5_18709.1_g00001.1, Sme2.5_18713.1_g00001.1, Sme2.5_18713.1_g00002.1, Sme2.5_18713.1_g00003.1, Sme2.5_18713.1_g00004.1, Sme2.5_18754.1_g00001.1, Sme2.5_18769.1_g00001.1, Sme2.5_18790.1_g00001.1, Sme2.5_18790.1_g00002.1, Sme2.5_18797.1_g00001.1,
Sme2.5_18840.1_g00001.1, Sme2.5_18847.1_g00002.1, Sme2.5_18878.1_g00002.1, Sme2.5_18889.1_g00001.1, Sme2.5_18889.1_g00002.1, Sme2.5_18917.1_g00001.1, Sme2.5_18940.1_g00002.1, Sme2.5_18940.1_g00003.1, Sme2.5_18967.1_g00001.1, Sme2.5_18970.1_g00001.1, Sme2.5_18981.1_g00001.1, Sme2.5_18992.1_g00001.1, Sme2.5_19095.1_g00001.1, Sme2.5_19099.1_g00001.1, Sme2.5_19099.1_g00002.1, Sme2.5_19172.1_g00001.1, Sme2.5_19178.1_g00001.1, Sme2.5_19187.1_g00001.1, Sme2.5_19200.1_g00001.1, Sme2.5_19205.1_g00001.1, Sme2.5_19270.1_g00001.1, Sme2.5_19354.1_g00002.1, Sme2.5_19472.1_g00001.1, Sme2.5_19472.1_g00003.1, Sme2.5_19540.1_g00001.1,
Sme2.5_19540.1_g00002.1, Sme2.5_19574.1_g00001.1, Sme2.5_19593.1_g00001.1, Sme2.5_19600.1_g00001.1, Sme2.5_19730.1_g00002.1, Sme2.5_19839.1_g00001.1, Sme2.5_19927.1_g00002.1, Sme2.5_19928.1_g00001.1, Sme2.5_19952.1_g00002.1, Sme2.5_20045.1_g00001.1, Sme2.5_20046.1_g00001.1, Sme2.5_20072.1_g00001.1, Sme2.5_20114.1_g00001.1, Sme2.5_20167.1_g00001.1, Sme2.5_20198.1_g00001.1, Sme2.5_20224.1_g00001.1, Sme2.5_20314.1_g00001.1, Sme2.5_20400.1_g00001.1, Sme2.5_20448.1_g00001.1, Sme2.5_20451.1_g00001.1, Sme2.5_20464.1_g00001.1, Sme2.5_20485.1_g00001.1, Sme2.5_20485.1_g00002.1, Sme2.5_20546.1_g00001.1, Sme2.5_20563.1_g00001.1,
Sme2.5_20603.1_g00001.1, Sme2.5_20603.1_g00002.1, Sme2.5_20603.1_g00003.1, Sme2.5_20604.1_g00001.1, Sme2.5_20618.1_g00001.1, Sme2.5_20665.1_g00001.1, Sme2.5_20838.1_g00001.1, Sme2.5_20855.1_g00001.1, Sme2.5_20859.1_g00001.1, Sme2.5_20874.1_g00001.1, Sme2.5_20886.1_g00001.1, Sme2.5_20941.1_g00002.1, Sme2.5_20949.1_g00001.1, Sme2.5_20949.1_g00002.1, Sme2.5_21000.1_g00001.1, Sme2.5_21048.1_g00001.1, Sme2.5_21076.1_g00001.1, Sme2.5_21103.1_g00001.1, Sme2.5_21119.1_g00001.1, Sme2.5_21175.1_g00001.1, Sme2.5_21248.1_g00001.1, Sme2.5_21282.1_g00001.1, Sme2.5_21299.1_g00001.1, Sme2.5_21299.1_g00002.1, Sme2.5_21300.1_g00001.1,
Sme2.5_21409.1_g00002.1, Sme2.5_21500.1_g00002.1, Sme2.5_21511.1_g00001.1, Sme2.5_21554.1_g00001.1, Sme2.5_21681.1_g00001.1, Sme2.5_21782.1_g00001.1, Sme2.5_21824.1_g00001.1, Sme2.5_21994.1_g00001.1, Sme2.5_21994.1_g00002.1, Sme2.5_22007.1_g00001.1, Sme2.5_22045.1_g00002.1, Sme2.5_22083.1_g00002.1, Sme2.5_22130.1_g00001.1, Sme2.5_22153.1_g00001.1, Sme2.5_22212.1_g00001.1, Sme2.5_22219.1_g00001.1, Sme2.5_22227.1_g00001.1, Sme2.5_22227.1_g00002.1, Sme2.5_22239.1_g00001.1, Sme2.5_22269.1_g00001.1, Sme2.5_22308.1_g00001.1, Sme2.5_22369.1_g00001.1, Sme2.5_22531.1_g00001.1, Sme2.5_22567.1_g00001.1, Sme2.5_22724.1_g00001.1,
Sme2.5_22725.1_g00001.1, Sme2.5_22817.1_g00001.1, Sme2.5_22992.1_g00001.1, Sme2.5_23008.1_g00001.1, Sme2.5_23009.1_g00001.1, Sme2.5_23016.1_g00001.1, Sme2.5_23056.1_g00001.1, Sme2.5_23060.1_g00001.1, Sme2.5_23192.1_g00001.1, Sme2.5_23227.1_g00002.1, Sme2.5_23227.1_g00003.1, Sme2.5_23247.1_g00001.1, Sme2.5_23335.1_g00002.1, Sme2.5_23386.1_g00002.1, Sme2.5_23444.1_g00001.1, Sme2.5_23511.1_g00001.1, Sme2.5_23537.1_g00001.1, Sme2.5_23612.1_g00001.1, Sme2.5_23656.1_g00002.1, Sme2.5_23781.1_g00001.1, Sme2.5_23859.1_g00001.1, Sme2.5_23859.1_g00002.1, Sme2.5_23923.1_g00001.1, Sme2.5_24021.1_g00001.1, Sme2.5_24021.1_g00002.1,
Sme2.5_24032.1_g00001.1, Sme2.5_24073.1_g00001.1, Sme2.5_24080.1_g00001.1, Sme2.5_24122.1_g00001.1, Sme2.5_24195.1_g00001.1, Sme2.5_24206.1_g00001.1, Sme2.5_24239.1_g00001.1, Sme2.5_24245.1_g00001.1, Sme2.5_24327.1_g00001.1, Sme2.5_24343.1_g00001.1, Sme2.5_24370.1_g00001.1, Sme2.5_24417.1_g00001.1, Sme2.5_24417.1_g00002.1, Sme2.5_24538.1_g00003.1, Sme2.5_24562.1_g00001.1, Sme2.5_24586.1_g00001.1, Sme2.5_24680.1_g00001.1, Sme2.5_24708.1_g00001.1, Sme2.5_24727.1_g00001.1, Sme2.5_24767.1_g00001.1, Sme2.5_24842.1_g00001.1, Sme2.5_24853.1_g00001.1, Sme2.5_24948.1_g00001.1, Sme2.5_24961.1_g00001.1, Sme2.5_25019.1_g00001.1,
Sme2.5_25099.1_g00001.1, Sme2.5_25152.1_g00001.1, Sme2.5_25217.1_g00001.1, Sme2.5_25268.1_g00001.1, Sme2.5_25275.1_g00001.1, Sme2.5_25319.1_g00001.1, Sme2.5_25501.1_g00001.1, Sme2.5_25594.1_g00001.1, Sme2.5_25594.1_g00002.1, Sme2.5_25638.1_g00001.1, Sme2.5_25824.1_g00001.1, Sme2.5_25924.1_g00001.1, Sme2.5_25958.1_g00001.1, Sme2.5_26057.1_g00001.1, Sme2.5_26076.1_g00001.1, Sme2.5_26142.1_g00001.1, Sme2.5_26220.1_g00001.1, Sme2.5_26404.1_g00001.1, Sme2.5_26462.1_g00001.1, Sme2.5_26470.1_g00001.1, Sme2.5_26529.1_g00001.1, Sme2.5_26540.1_g00001.1, Sme2.5_26540.1_g00002.1, Sme2.5_26635.1_g00001.1, Sme2.5_26676.1_g00001.1,
Sme2.5_26792.1_g00001.1, Sme2.5_26878.1_g00001.1, Sme2.5_26993.1_g00001.1, Sme2.5_27027.1_g00002.1, Sme2.5_27387.1_g00001.1, Sme2.5_27532.1_g00001.1, Sme2.5_27641.1_g00002.1, Sme2.5_27733.1_g00001.1, Sme2.5_27926.1_g00001.1, Sme2.5_27934.1_g00001.1, Sme2.5_27988.1_g00001.1, Sme2.5_28045.1_g00001.1, Sme2.5_28056.1_g00001.1, Sme2.5_28079.1_g00001.1, Sme2.5_28156.1_g00001.1, Sme2.5_28434.1_g00001.1, Sme2.5_28578.1_g00001.1, Sme2.5_28637.1_g00001.1, Sme2.5_28919.1_g00001.1, Sme2.5_28950.1_g00001.1, Sme2.5_28973.1_g00001.1, Sme2.5_29122.1_g00001.1, Sme2.5_29132.1_g00001.1, Sme2.5_29132.1_g00002.1, Sme2.5_29242.1_g00001.1,
Sme2.5_29617.1_g00001.1, Sme2.5_29867.1_g00001.1, Sme2.5_29927.1_g00001.1, Sme2.5_29936.1_g00001.1, Sme2.5_29970.1_g00001.1, Sme2.5_30063.1_g00001.1, Sme2.5_30073.1_g00001.1, Sme2.5_30108.1_g00001.1, Sme2.5_30111.1_g00001.1, Sme2.5_30280.1_g00001.1, Sme2.5_30341.1_g00001.1, Sme2.5_30403.1_g00001.1, Sme2.5_30528.1_g00001.1, Sme2.5_30625.1_g00001.1, Sme2.5_30700.1_g00001.1, Sme2.5_30726.1_g00001.1, Sme2.5_30905.1_g00001.1, Sme2.5_30953.1_g00001.1, Sme2.5_31120.1_g00001.1, Sme2.5_31320.1_g00001.1, Sme2.5_31641.1_g00001.1, Sme2.5_31741.1_g00001.1, Sme2.5_32010.1_g00001.1, Sme2.5_32012.1_g00001.1, Sme2.5_32754.1_g00001.1,
Sme2.5_32954.1_g00001.1, Sme2.5_33147.1_g00001.1, Sme2.5_33278.1_g00001.1, Sme2.5_33849.1_g00001.1

Regulon: Sme2.5_00018.1_g00009.1 targets
